# Biosynthesis of various plant secondary metabolites - Halopseudomonas maritima
KEGG pathway harr00999
Organism: Halopseudomonas maritima (Prokaryotes > Bacteria > other Gammaproteobacteria > Halopseudomonas)
Genes are placed on KEGG's reference pathway by orthology. The organism may not use every step.
Class: Metabolism > Biosynthesis of other secondary metabolites

## Reactions
- L-Methionine => S-Adenosyl-L-methionine. Orthophosphate + Diphosphate + S-Adenosyl-L-methionine <=> ATP + L-Methionine + H2O (R00177, EC 2.5.1.6). Catalysed by S-adenosylmethionine synthetase: metK (HV822_11300).
- 3-Dehydroshikimate => 3,5-Dehydroshikimate. 3-Dehydroshikimate + NADP+ <=> 3,5-Dehydroshikimate + NADPH + H+ (R12885, EC 1.1.1.25). Catalysed by shikimate dehydrogenase: aroE (HV822_08430).
